GDP-L-fucose biosynthesis I (from GDP-D-mannose)

Organism: Linum usitatissimum
Source: FlaxCyc enzyme list, placed on PMN pathways by enzyme name (computationally predicted pathway/genome database)

Reaction steps:
1. GDP-α-D-mannose => GDP-4-dehydro-α-D-rhamnose + H2O (EC 4.2.1.47; GDPMANDEHYDRA-RXN)
   enzyme: GDP-mannose 4,6-dehydratase, encoded by LUS10028373.G, LUS10041823.G
2. GDP-4-dehydro-α-D-rhamnose => GDP-4-dehydro-6-deoxy-β-L-galactose (EC 5; FCLEPIM-RXN)
   enzyme: GDP-L-fucose synthase, encoded by LUS10037102.G, LUS10036882.G
3. GDP-4-dehydro-6-deoxy-β-L-galactose + NADPH + H+ => GDP-β-L-fucose + NADP+ (EC 1; FCLREDUCT-RXN)
   enzyme: GDP-L-fucose synthase, encoded by LUS10037102.G, LUS10036882.G

Genes (4): LUS10028373.G, LUS10041823.G, LUS10037102.G, LUS10036882.G

Identifier: PWY-66
Synonyms: GDP-L-fucose biosynthesis I (de novo synthesis)
Pathway class: GDP-sugar Biosynthesis
Linked pathways: GDP-α-D-mannose -> GDP-mannose biosynthesis; GDP-α-D-mannose -> GDP-mannose biosynthesis
Evidence in the reference record: experimental

Summary (from the reference record of this pathway):
General Information: L-Fucose is an important monosaccharide found in a diverse array of organisms. It is a carbohydrate component of bacterial lipopolysaccharides, mammalian and plant glycoproteins (such as the human antigenic glycoproteins or glycolipids of erythrocyte membranes) and various plant cell wall polysaccharides. It is found in xyloglucans and rhamnogalacturonans I and II. Fucosylation is performed by fucosyltransferases which require the activated form GDP-L-fucose (GDP-Fuc) as the donor substrate. The formation of UDP-Fuc occurs via two routes: a) a de novo synthesis route from GDP-D-mannose (this pathway), and b) a salvage pathway leading to the formation of UDP-Fuc from free L-fucose (GDP-L-fucose biosynthesis II (from L-fucose)). Key Notes on the Enzymes: The de novo synthesis of GDP-Fuc from GDP-D-mannose (GDP-Man) comprises three catalytic steps, a 4,6-dehydration, a 3,5-epimerization, and a 4-reduction. The first reaction step is catalyzed by GDP-D-mannose-4,6-dehydratase which involved the formation of the intermediate GDP-4-keto-6-deoxy-D-mannose. In Arabidopsis, the MUR1 encodes a protein which was shown to possess this catalytic activity. In Arabidopsis, E.coli and humans, the second and third reactions steps have been shown to be catalyzed by a single bifunctional polypeptide: GDP-4-keto-6-deoxymannose-3,5-epimerase-4-reductase [PMID 12881408, 9525924, 8910301]. The coexpression of Arabidopsis thaliana MUR1 and GER1 (encoding for GDP-4-keto-6-deoxymannose-3,5-epimerase-4-reductase) genes in yeast cells led to the production of GDP-Fuc from GDP-Man [PMID 12881408].
